Organism: Psychrobacillus vulpis. Proteins placed by automatic annotation (unreviewed entries).

Sub-pathway: chorismate from D-erythrose 4-phosphate and phosphoenolpyruvate
Step 2 of 7: 3-dehydroquinate synthase (EC 4.2.3.4). Genes: aroB (FG384_11190, A0A544TQQ9)
  7-phospho-2-dehydro-3-deoxy-D-arabino-heptonate = 3-dehydroquinate + phosphate [RHEA:21968]
Step 3 of 7: 3-dehydroquinate dehydratase (EC 4.2.1.10). Genes: aroD (FG384_01180, A0A544TVW4)
  3-dehydroquinate = 3-dehydroshikimate + H2O [RHEA:21096]
Step 4 of 7: shikimate dehydrogenase (NADP(+)) (EC 1.1.1.25). Genes: aroE (FG384_13670, A0A544TP70)
  shikimate + NADP(+) = 3-dehydroshikimate + NADPH + H(+) [RHEA:17737]
Step 5 of 7: shikimate kinase (EC 2.7.1.71). Genes: aroK (FG384_11550, A0A544TQ39)
  shikimate + ATP = 3-phosphoshikimate + ADP + H(+) [RHEA:13121]
Step 6 of 7: 3-phosphoshikimate 1-carboxyvinyltransferase (EC 2.5.1.19). Genes: aroA (FG384_11170, A0A544TQP1), aroA (FG384_01825, A0A544TWL9)
  3-phosphoshikimate + phosphoenolpyruvate = 5-O-(1-carboxyvinyl)-3-phosphoshikimate + phosphate [RHEA:21256]
Step 7 of 7: chorismate synthase (EC 4.2.3.5). Genes: aroC (FG384_11195, A0A544TQQ1)
  5-O-(1-carboxyvinyl)-3-phosphoshikimate = chorismate + phosphate [RHEA:21020]

Pathway: chorismate biosynthesis (metabolic intermediate biosynthesis) in Psychrobacillus vulpis.
